Peptide metabolism in Erysipelatoclostridium ramosum ERR1203924
Subsystem of AGORA2 Erysipelatoclostridium ramosum ERR1203924, a genome-scale metabolic model of Erysipelatoclostridium ramosum ERR1203924, version 2.01. It holds 18 reactions and 5 genes.

1. Hydrolysis of L-alanyl-L-aspartate (ALAASP1c), EC 3.4.11.23
   L-alanyl-L-aspartate + Water <-> L-alanine + L-aspartate  (cytosol)
   Genes: (ERR1203924.contigs.RAST.CDS.2792 or ERR1203924.contigs.RAST.CDS.608) or ERR1203924.contigs.RAST.CDS.1841 or ERR1203924.contigs.RAST.CDS.1555 or ERR1203924.contigs.RAST.CDS.2628

2. Hydrolysis of L-alanyl-L-glutamine (ALAGLN1c), EC 3.4.11.23
   L-alanyl-L-glutamine + Water <-> L-alanine + L-glutamine  (cytosol)
   Genes: (ERR1203924.contigs.RAST.CDS.608 or ERR1203924.contigs.RAST.CDS.2792) or ERR1203924.contigs.RAST.CDS.1841 or ERR1203924.contigs.RAST.CDS.1555 or ERR1203924.contigs.RAST.CDS.2628

3. Hydrolysis of L-alanyl-L-glutamate (ALAGLU1c), EC 3.4.11.23
   L-alanyl-L-glutamate + Water <-> L-alanine + L-glutamate  (cytosol)
   Genes: (ERR1203924.contigs.RAST.CDS.608 or ERR1203924.contigs.RAST.CDS.2792) or ERR1203924.contigs.RAST.CDS.1841 or ERR1203924.contigs.RAST.CDS.1555 or ERR1203924.contigs.RAST.CDS.2628

4. Hydrolysis of L-alanylglycine (ALAGLY1c), EC 3.4.11.23
   L-alanylglycine + Water <-> L-alanine + Glycine  (cytosol)
   Genes: (ERR1203924.contigs.RAST.CDS.608 or ERR1203924.contigs.RAST.CDS.2792) or ERR1203924.contigs.RAST.CDS.1841 or ERR1203924.contigs.RAST.CDS.1555 or ERR1203924.contigs.RAST.CDS.2628

5. Hydrolysis of L-alanyl-L-histidine (ALAHIS1c), EC 3.4.11.23
   L-alanyl-L-histidine + Water <-> L-alanine + L-histidine  (cytosol)
   Genes: (ERR1203924.contigs.RAST.CDS.608 or ERR1203924.contigs.RAST.CDS.2792) or ERR1203924.contigs.RAST.CDS.1841 or ERR1203924.contigs.RAST.CDS.1555 or ERR1203924.contigs.RAST.CDS.2628

6. Hydrolysis of L-alanyl-L-leucine (ALALEU1c), EC 3.4.11.23
   L-alanyl-L-leucine + Water <-> L-alanine + L-leucine  (cytosol)
   Genes: (ERR1203924.contigs.RAST.CDS.608 or ERR1203924.contigs.RAST.CDS.2792) or ERR1203924.contigs.RAST.CDS.1841 or ERR1203924.contigs.RAST.CDS.1555 or ERR1203924.contigs.RAST.CDS.2628

7. Hydrolysis of L-alanyl-L-threonine (ALATHR1c), EC 3.4.11.23
   L-alanyl-L-threonine + Water <-> L-alanine + L-threonine  (cytosol)
   Genes: (ERR1203924.contigs.RAST.CDS.608 or ERR1203924.contigs.RAST.CDS.2792) or ERR1203924.contigs.RAST.CDS.1841 or ERR1203924.contigs.RAST.CDS.1555 or ERR1203924.contigs.RAST.CDS.2628

8. Hydrolysis of L-methionyl-L-alanine (METALA1c), EC 3.4.11.23
   Water + L-methionyl-L-alanine <-> L-alanine + L-methionine  (cytosol)
   Genes: (ERR1203924.contigs.RAST.CDS.2792 or ERR1203924.contigs.RAST.CDS.608) or ERR1203924.contigs.RAST.CDS.1841 or ERR1203924.contigs.RAST.CDS.1555 or ERR1203924.contigs.RAST.CDS.2628

9. Hydrolysis of Glycyl-L-methionine (GLYMET1c), EC 3.4.11.23
   Glycyl-L-methionine + Water <-> Glycine + L-methionine  (cytosol)
   Genes: (ERR1203924.contigs.RAST.CDS.2792 or ERR1203924.contigs.RAST.CDS.608) or ERR1203924.contigs.RAST.CDS.1841 or ERR1203924.contigs.RAST.CDS.1555 or ERR1203924.contigs.RAST.CDS.2628

10. Hydrolysis of Glycyl-L-asparagine (GLYASN1c), EC 3.4.11.23
   Glycyl-L-asparagine + Water <-> L-asparagine + Glycine  (cytosol)
   Genes: (ERR1203924.contigs.RAST.CDS.2792 or ERR1203924.contigs.RAST.CDS.608) or ERR1203924.contigs.RAST.CDS.1841 or ERR1203924.contigs.RAST.CDS.1555 or ERR1203924.contigs.RAST.CDS.2628

11. Hydrolysis of Glycyl-L-aspartate (GLYASP1c), EC 3.4.11.23
   Glycyl-L-aspartate + Water <-> L-aspartate + Glycine  (cytosol)
   Genes: (ERR1203924.contigs.RAST.CDS.608 or ERR1203924.contigs.RAST.CDS.2792) or ERR1203924.contigs.RAST.CDS.1841 or ERR1203924.contigs.RAST.CDS.1555 or ERR1203924.contigs.RAST.CDS.2628

12. Hydrolysis of Glycyl-L-glutamine (GLYGLN1c), EC 3.4.11.23
   Glycyl-L-glutamine + Water <-> L-glutamine + Glycine  (cytosol)
   Genes: (ERR1203924.contigs.RAST.CDS.608 or ERR1203924.contigs.RAST.CDS.2792) or ERR1203924.contigs.RAST.CDS.1841 or ERR1203924.contigs.RAST.CDS.1555 or ERR1203924.contigs.RAST.CDS.2628

13. Hydrolysis of Glycyl-L-glutamate (GLYGLU1c), EC 3.4.11.23
   Glycyl-L-glutamate + Water <-> L-glutamate + Glycine  (cytosol)
   Genes: (ERR1203924.contigs.RAST.CDS.608 or ERR1203924.contigs.RAST.CDS.2792) or ERR1203924.contigs.RAST.CDS.1841 or ERR1203924.contigs.RAST.CDS.1555 or ERR1203924.contigs.RAST.CDS.2628

14. Hydrolysis of Glycylleucine (GLYLEUHYDROc), EC 3.4.11.2
   Glycylleucine + Water <-> Glycine + L-leucine  (cytosol)
   Genes: (ERR1203924.contigs.RAST.CDS.2792 or ERR1203924.contigs.RAST.CDS.608) or ERR1203924.contigs.RAST.CDS.1841 or ERR1203924.contigs.RAST.CDS.1555 or ERR1203924.contigs.RAST.CDS.2628

15. Hydrolysis of Glycylphenylalanine (GLYPHEHYc), EC 3.4.11.2
   Glycylphenylalanine + Water <-> Glycine + L-phenylalanine  (cytosol)
   Genes: (ERR1203924.contigs.RAST.CDS.608 or ERR1203924.contigs.RAST.CDS.2792) or ERR1203924.contigs.RAST.CDS.1841 or ERR1203924.contigs.RAST.CDS.1555 or ERR1203924.contigs.RAST.CDS.2628

16. Hydrolysis of Prolylglycine (GLYPROPRO1c), EC 3.4.13.18
   Glycylproline + Water <-> Glycine + L-proline  (cytosol)
   Genes: (ERR1203924.contigs.RAST.CDS.608 or ERR1203924.contigs.RAST.CDS.2792) or ERR1203924.contigs.RAST.CDS.1841 or ERR1203924.contigs.RAST.CDS.1555 or ERR1203924.contigs.RAST.CDS.2628

17. Hydrolysis of Glycyl-L-tyrosine (GLYTYR1c), EC 3.4.11.23
   Glycyl-L-tyrosine + Water <-> Glycine + L-tyrosine  (cytosol)
   Genes: (ERR1203924.contigs.RAST.CDS.608 or ERR1203924.contigs.RAST.CDS.2792) or ERR1203924.contigs.RAST.CDS.1841 or ERR1203924.contigs.RAST.CDS.1555 or ERR1203924.contigs.RAST.CDS.2628

18. Gly-Cys aminopeptidase (AMPTASEGC)
   Gly-Cys + Water -> L-cysteine + Glycine  (cytosol)
   Genes: (ERR1203924.contigs.RAST.CDS.2792 or ERR1203924.contigs.RAST.CDS.608) or ERR1203924.contigs.RAST.CDS.1841 or ERR1203924.contigs.RAST.CDS.1555 or ERR1203924.contigs.RAST.CDS.2628